Transport, Inner Membrane in Enterococcus pseudoavium NBRC 100491
Subsystem of EMBL GEMs Enterococcus pseudoavium NBRC 100491, a genome-scale metabolic model of Enterococcus pseudoavium NBRC 100491. It holds 53 reactions and 24 genes.
The model file names no subsystems; reactions are grouped by the subsystem or pathway that their identifiers have in BiGG, VMH, KEGG or MetaCyc, so a group may be only a fragment of its pathway.

1. 1,4-alpha-D-glucan transport via ABC system (periplasm) (14GLUCANabcpp)
   ATP [cytosol] + H2O [cytosol] + 1,4-alpha-D-glucan [periplasm] => 1,4-alpha-D-glucan [cytosol] + ADP [cytosol] + H+ [cytosol] + Phosphate [cytosol]

2. 2-Acyl-sn-glycero-3-phosphatidate (n-C12:0) transporter via facilitated diffusion (periplasm) (2AGPA120tipp)
   2-dodecanoyl-sn-glycerol 3-phosphate [periplasm] => 2-dodecanoyl-sn-glycerol 3-phosphate [cytosol]

3. 2-Acyl-sn-glycero-3-phosphatidate (n-C14:0) transporter via facilitated diffusion (periplasm) (2AGPA140tipp)
   2-tetradecanoyl-sn-glycerol 3-phosphate [periplasm] => 2-tetradecanoyl-sn-glycerol 3-phosphate [cytosol]

4. 2-Acyl-sn-glycero-3-phosphatidate (n-C16:0) transporter via facilitated diffusion (periplasm) (2AGPA160tipp)
   2-hexadecanoyl-sn-glycerol 3-phosphate [periplasm] => 2-hexadecanoyl-sn-glycerol 3-phosphate [cytosol]

5. 2-Acyl-sn-glycero-3-phosphatidate (n-C16:1) transporter via facilitated diffusion (periplasm) (2AGPA161tipp)
   2-hexadec-9-enoyl-sn-glycerol 3-phosphate [periplasm] => 2-hexadec-9-enoyl-sn-glycerol 3-phosphate [cytosol]

6. 2-Acyl-sn-glycero-3-phosphatidate (n-C18:0) transporter via facilitated diffusion (periplasm) (2AGPA180tipp)
   2-octadecanoyl-sn-glycerol 3-phosphate [periplasm] => 2-octadecanoyl-sn-glycerol 3-phosphate [cytosol]

7. 2-Acyl-sn-glycero-3-phosphatidate (n-C18:1) transporter via facilitated diffusion (periplasm) (2AGPA181tipp)
   2-octadec-11-enoyl-sn-glycerol 3-phosphate [periplasm] => 2-octadec-11-enoyl-sn-glycerol 3-phosphate [cytosol]

8. 2-Acyl-sn-glycero-3-phosphoethanolamine (n-C12:0) transporter via facilitated diffusion (periplasm) (2AGPE120tipp)
   2-Acyl-sn-glycero-3-phosphoethanolamine (n-C12:0) [periplasm] => 2-Acyl-sn-glycero-3-phosphoethanolamine (n-C12:0) [cytosol]

9. 2-Acyl-sn-glycero-3-phosphoethanolamine (n-C14:1) transporter via facilitated diffusion (periplasm) (2AGPE141tipp)
   2-Acyl-sn-glycero-3-phosphoethanolamine (n-C14:1) [periplasm] => 2-Acyl-sn-glycero-3-phosphoethanolamine (n-C14:1) [cytosol]

10. 2-Acyl-sn-glycero-3-phosphoethanolamine (n-C16:0) transporter via facilitated diffusion (periplasm) (2AGPE160tipp)
   2-Acyl-sn-glycero-3-phosphoethanolamine (n-C16:0) [periplasm] => 2-Acyl-sn-glycero-3-phosphoethanolamine (n-C16:0) [cytosol]

11. 2-Acyl-sn-glycero-3-phosphoethanolamine (n-C16:1) transporter via facilitated diffusion (periplasm) (2AGPE161tipp)
   2-Acyl-sn-glycero-3-phosphoethanolamine (n-C16:1) [periplasm] => 2-Acyl-sn-glycero-3-phosphoethanolamine (n-C16:1) [cytosol]

12. 2-Acyl-sn-glycero-3-phosphoethanolamine (n-C18:0) transporter via facilitated diffusion (periplasm) (2AGPE180tipp)
   2-Acyl-sn-glycero-3-phosphoethanolamine (n-C18:0) [periplasm] => 2-Acyl-sn-glycero-3-phosphoethanolamine (n-C18:0) [cytosol]

13. 2-Acyl-sn-glycero-3-phosphoglycerol (n-C16:0) transporter via facilitated diffusion (periplasm) (2AGPG160tipp)
   2-Acyl-sn-glycero-3-phosphoglycerol (n-C16:0) [periplasm] => 2-Acyl-sn-glycero-3-phosphoglycerol (n-C16:0) [cytosol]

14. 2-Acyl-sn-glycero-3-phosphoglycerol (n-C18:1) transporter via facilitated diffusion (periplasm) (2AGPG181tipp)
   2-Acyl-sn-glycero-3-phosphoglycerol (n-C18:1) [periplasm] => 2-Acyl-sn-glycero-3-phosphoglycerol (n-C18:1) [cytosol]

15. 4 hydroxyphenylacetate transport in via proton symport periplasm (4HOXPACt2pp)
   H+ [periplasm] + 4-Hydroxyphenylacetate [periplasm] => H+ [cytosol] + 4-Hydroxyphenylacetate [cytosol]
   Genes: WP_067622963.1

16. Adenine transport via proton symport (reversible) (periplasm) (ADEt2rpp)
   Adenine [periplasm] + H+ [periplasm] <=> Adenine [cytosol] + H+ [cytosol]
   Genes: WP_067626722.1

17. Arginine/ornithine antiporter (periplasm) (ARGORNt7pp)
   Ornithine [cytosol] + L-Arginine [periplasm] <=> L-Arginine [cytosol] + Ornithine [periplasm]
   Genes: WP_067626856.1

18. Benzyl alcohol transport in via proton symport (periplasm) (BZALCt2pp)
   H+ [periplasm] + Benzyl alcohol [periplasm] => H+ [cytosol] + Benzyl alcohol [cytosol]

19. Calcium transport via ABC system (periplasm) (CA2abcpp), EC 3.6.3.8
   ATP [cytosol] + H2O [cytosol] + Calcium [periplasm] => ADP [cytosol] + Calcium [cytosol] + H+ [cytosol] + Phosphate [cytosol]
   Genes: WP_067621618.1 or WP_067625890.1

20. Cellobiose transport via PEPPyr PTS (CELBpts)
   Phosphoenolpyruvate [cytosol] + Cellobiose [extracellular space] => Pyruvate [cytosol] + 6pgg c [cytosol]
   Genes: (WP_067623806.1 and WP_067623808.1 and WP_067624307.1) or (WP_067623806.1 and WP_067623808.1 and WP_067624307.1 and WP_067626055.1 and WP_067626410.1)

21. L-carnitine outward transport (H+ antiport) (CRNt2rpp)
   L-Carnitine [periplasm] + H+ [periplasm] <=> L-Carnitine [cytosol] + H+ [cytosol]

22. Carnitine/butyrobetaine antiporter (periplasm) (CRNt7pp)
   Gamma-butyrobetaine [cytosol] + L-Carnitine [periplasm] => L-Carnitine [cytosol] + Gamma-butyrobetaine [periplasm]

23. L-cysteine uptake via ABC system (periplasm) (CYSabcpp), EC 3.6.3.21
   ATP [cytosol] + H2O [cytosol] + L-Cysteine [periplasm] => ADP [cytosol] + L-Cysteine [cytosol] + H+ [cytosol] + Phosphate [cytosol]
   Genes: WP_067624586.1 and WP_067626395.1 and WP_067627650.1

24. D-arabinose transport via proton antiport (periplasm) (DARBt3ipp)
   H+ [periplasm] + D Arabinose [cytosol] => H+ [cytosol] + D Arabinose [periplasm]
   Genes: WP_067625095.1 or WP_067626687.1

25. Iron (II) transport via ABC system (GTP) (periplasm) (FE2Gabcpp)
   GTP [cytosol] + H2O [cytosol] + Fe2+ [periplasm] => Fe2+ [cytosol] + GDP [cytosol] + H+ [cytosol] + Phosphate [cytosol]
   Genes: WP_067624259.1

26. Iron (III) transport via ABC system (GTP) (periplasm) (FE3Gabcpp)
   GTP [cytosol] + H2O [cytosol] + Fe3+ [periplasm] => Fe3+ [cytosol] + GDP [cytosol] + H+ [cytosol] + Phosphate [cytosol]
   Genes: WP_067624259.1

27. Enterochelin transport2 via ABC system periplasm (FEENTER2tpp)
   ATP [cytosol] + Enterochelin [cytosol] + H2O [cytosol] => ADP [cytosol] + H+ [cytosol] + Phosphate [cytosol] + Enterochelin [periplasm]
   Genes: WP_067626896.1

28. Fumarate transport via proton symport (3 H) (periplasm) (FUMt2_3pp)
   Fumarate [periplasm] + 3 H+ [periplasm] => Fumarate [cytosol] + 3 H+ [cytosol]
   Genes: WP_067624411.1

29. Succinate:fumarate antiporter (periplasm) (SUCFUMtpp)
   Succinate [cytosol] + Fumarate [periplasm] <=> Fumarate [cytosol] + Succinate [periplasm]
   Genes: WP_067624411.1

30. H2O transport via diffusion (periplasm) (H2Otpp)
   H2O [periplasm] <=> H2O [cytosol]
   Genes: WP_067627284.1 (can also be spontaneous)

31. Ammonium transport out via K+ antiport (periplasm) (NH4t4pp)
   Potassium [cytosol] + Ammonium [periplasm] => Ammonium [cytosol] + Potassium [periplasm]

32. Phosphatidate transport via ABC system (n-C12:0, periplasm) (PA120abcpp)
   ATP [cytosol] + H2O [cytosol] + 1,2-didodecanoyl-sn-glycerol 3-phosphate [cytosol] => ADP [cytosol] + H+ [cytosol] + Phosphate [cytosol] + 1,2-didodecanoyl-sn-glycerol 3-phosphate [periplasm]
   Genes: WP_067621670.1

33. Phosphatidate transport via ABC system (n-C14:0, periplasm) (PA140abcpp)
   ATP [cytosol] + H2O [cytosol] + 1,2-ditetradecanoyl-sn-glycerol 3-phosphate [cytosol] => ADP [cytosol] + H+ [cytosol] + Phosphate [cytosol] + 1,2-ditetradecanoyl-sn-glycerol 3-phosphate [periplasm]
   Genes: WP_067621670.1

34. Phosphatidate transport via ABC system (n-C16:0, periplasm) (PA160abcpp)
   ATP [cytosol] + H2O [cytosol] + 1,2-dihexadecanoyl-sn-glycerol 3-phosphate [cytosol] => ADP [cytosol] + H+ [cytosol] + Phosphate [cytosol] + 1,2-dihexadecanoyl-sn-glycerol 3-phosphate [periplasm]
   Genes: WP_067621670.1

35. Phosphatidate transport via ABC system (n-C16:1, periplasm) (PA161abcpp)
   ATP [cytosol] + H2O [cytosol] + 1,2-dihexadec-9-enoyl-sn-glycerol 3-phosphate [cytosol] => ADP [cytosol] + H+ [cytosol] + Phosphate [cytosol] + 1,2-dihexadec-9-enoyl-sn-glycerol 3-phosphate [periplasm]
   Genes: WP_067621670.1

36. Phosphatidate transport via ABC system (n-C18:0, periplasm) (PA180abcpp)
   ATP [cytosol] + H2O [cytosol] + 1,2-dioctadecanoyl-sn-glycerol 3-phosphate [cytosol] => ADP [cytosol] + H+ [cytosol] + Phosphate [cytosol] + 1,2-dioctadecanoyl-sn-glycerol 3-phosphate [periplasm]
   Genes: WP_067621670.1

37. Phosphatidate transport via ABC system (n-C18:1, periplasm) (PA181abcpp)
   ATP [cytosol] + H2O [cytosol] + 1,2-dioctadec-11-enoyl-sn-glycerol 3-phosphate [cytosol] => ADP [cytosol] + H+ [cytosol] + Phosphate [cytosol] + 1,2-dioctadec-11-enoyl-sn-glycerol 3-phosphate [periplasm]
   Genes: WP_067621670.1

38. Phosphatidylethanolamine transport via ABC system (n-C12:0, periplasm) (PE120abcpp)
   ATP [cytosol] + H2O [cytosol] + Phosphatidylethanolamine (didodecanoyl, n-C12:0) [cytosol] => ADP [cytosol] + H+ [cytosol] + Phosphate [cytosol] + Phosphatidylethanolamine (didodecanoyl, n-C12:0) [periplasm]
   Genes: WP_067621670.1 or WP_067623055.1

39. Phosphatidylethanolamine transport via ABC system (n-C14:0, periplasm) (PE140abcpp)
   ATP [cytosol] + H2O [cytosol] + Phosphatidylethanolamine (ditetradecanoyl, n-C14:0) [cytosol] => ADP [cytosol] + H+ [cytosol] + Phosphate [cytosol] + Phosphatidylethanolamine (ditetradecanoyl, n-C14:0) [periplasm]
   Genes: WP_067621670.1

40. Phosphatidylethanolamine transport via ABC system (n-C14:1, periplasm) (PE141abcpp)
   ATP [cytosol] + H2O [cytosol] + Phosphatidylethanolamine (ditetradec-7-enoyl, n-C14:1) [cytosol] => ADP [cytosol] + H+ [cytosol] + Phosphate [cytosol] + Phosphatidylethanolamine (ditetradec-7-enoyl, n-C14:1) [periplasm]
   Genes: WP_067621670.1

41. Phosphatidylethanolamine transport via ABC system (n-C16:0, periplasm) (PE160abcpp)
   ATP [cytosol] + H2O [cytosol] + Phosphatidylethanolamine (dihexadecanoyl, n-C16:0) [cytosol] => ADP [cytosol] + H+ [cytosol] + Phosphate [cytosol] + Phosphatidylethanolamine (dihexadecanoyl, n-C16:0) [periplasm]
   Genes: WP_067621670.1 or WP_067623055.1

42. Phosphatidylethanolamine transport via ABC system (n-C16:1, periplasm) (PE161abcpp)
   ATP [cytosol] + H2O [cytosol] + Phosphatidylethanolamine (dihexadec-9enoyl, n-C16:1) [cytosol] => ADP [cytosol] + H+ [cytosol] + Phosphate [cytosol] + Phosphatidylethanolamine (dihexadec-9enoyl, n-C16:1) [periplasm]
   Genes: WP_067621670.1 or WP_067623055.1

43. Phosphatidylethanolamine transport via ABC system (n-C18:0, periplasm) (PE180abcpp)
   ATP [cytosol] + H2O [cytosol] + Phosphatidylethanolamine (dioctadecanoyl, n-C18:0) [cytosol] => ADP [cytosol] + H+ [cytosol] + Phosphate [cytosol] + Phosphatidylethanolamine (dioctadecanoyl, n-C18:0) [periplasm]
   Genes: WP_067621670.1 or WP_067623055.1

44. Phosphatidylglycerophosphate transport via ABC system (n-C16:0, periplasm) (PGP160abcpp)
   ATP [cytosol] + H2O [cytosol] + Phosphatidylglycerophosphate (dihexadecanoyl, n-C16:0) [cytosol] => ADP [cytosol] + H+ [cytosol] + Phosphate [cytosol] + Phosphatidylglycerophosphate (dihexadecanoyl, n-C16:0) [periplasm]
   Genes: WP_067621670.1 or WP_067623055.1

45. Phosphatidylglycerophosphate transport via ABC system (n-C18:1, periplasm) (PGP181abcpp)
   ATP [cytosol] + H2O [cytosol] + Phosphatidylglycerophosphate (dioctadec-11-enoyl, n-C18:1) [cytosol] => ADP [cytosol] + H+ [cytosol] + Phosphate [cytosol] + Phosphatidylglycerophosphate (dioctadec-11-enoyl, n-C18:1) [periplasm]
   Genes: WP_067621670.1 or WP_067623055.1

46. Putrescine transport via ABC system (periplasm) (PTRCabcpp), EC 3.6.3.31
   ATP [cytosol] + H2O [cytosol] + Putrescine [periplasm] => ADP [cytosol] + H+ [cytosol] + Phosphate [cytosol] + Putrescine [cytosol]
   Genes: WP_067623974.1

47. Salmochelin S4 transport via ABC system periplasm (SALCHS4abcpp)
   ATP [cytosol] + H2O [cytosol] + Salmochelin-S4 [cytosol] => ADP [cytosol] + H+ [cytosol] + Phosphate [cytosol] + Salmochelin-S4 [periplasm]
   Genes: WP_067626896.1

48. Trehalose transport via PEP:Pyr PTS (periplasm) (TREptspp), EC 2.7.1.69
   Phosphoenolpyruvate [cytosol] + Trehalose [periplasm] => Pyruvate [cytosol] + Alpha,alpha'-Trehalose 6-phosphate [cytosol]
   Genes: WP_067624810.1

49. L-tyrosine reversible transport via proton symport (periplasm) (TYRt2rpp)
   H+ [periplasm] + L-Tyrosine [periplasm] <=> H+ [cytosol] + L-Tyrosine [cytosol]
   Genes: WP_067627282.1

50. Lactose transport via proton aniport (periplasm) (LCTSt3ipp)
   Lactose [cytosol] + H+ [periplasm] => H+ [cytosol] + Lactose [periplasm]
   Genes: WP_067626687.1

51. Lactose transport via proton symport (periplasm) (LCTStpp)
   H+ [periplasm] + Lactose [periplasm] <=> H+ [cytosol] + Lactose [cytosol]

52. Melibiose transport in via symport (periplasm) (MELIBt2pp)
   H+ [periplasm] + Melibiose [periplasm] => H+ [cytosol] + Melibiose [cytosol]

53. Melibiose transport in via antiport (periplasm) (MELIBt3ipp)
   Melibiose [cytosol] + H+ [periplasm] => H+ [cytosol] + Melibiose [periplasm]
   Genes: WP_067626687.1